Phytohormone action > signalling peptides > NCRP (non-cysteine-rich-peptide) category > PIP/PIPL-peptide activity > PIP/PIPL peptide receptor (RLK7)
Carica papaya, MapMan bin assignment (PLAZA 5.0)

Identifier: 11.10.1.1.2
Parent bin: Phytohormone action > signalling peptides > NCRP (non-cysteine-rich-peptide) category > PIP/PIPL-peptide activity

Genes assigned to this bin (2):
- Cpa.g.sc160.4
- Cpa.g.sc20.68
